Terpenoid backbone biosynthesis - Urechidicola croceus
KEGG pathway lul00900
Organism: Urechidicola croceus (Prokaryotes > Bacteria > Bacteroidota > Urechidicola)
Projected from a reference pathway through KEGG orthologs, so not all of it need apply to this organism.
Only part of this genome's gene assignments is listed here.
Class: Metabolism > Metabolism of terpenoids and polyketides

Terpenoids, also known as isoprenoids, are a large class of natural products consisting of isoprene (C5) units. There are two biosynthetic pathways, the mevalonate pathway and the non-mevalonate pathway or the MEP/DOXP pathway, for the terpenoid building blocks: isopentenyl diphosphate (IPP) and dimethylallyl diphosphate (DMAPP). The action of prenyltransferases then generates higher-order building blocks: geranyl diphosphate (GPP), farsenyl diphosphate (FPP), and geranylgeranyl diphosphate (GGPP), which are the precursors of monoterpenoids (C10), sesquiterpenoids (C15), and diterpenoids (C20), respectively. Condensation of these building blocks gives rise to the precursors of sterols (C30) and carotenoids (C40). The MEP/DOXP pathway is absent in higher animals and fungi, but in green plants the MEP/DOXP and mevalonate pathways co-exist in separate cellular compartments. The MEP/DOXP pathway, operating in the plastids, is responsible for the formation of essential oil monoterpenes and linalyl acetate, some sesquiterpenes, diterpenes, and carotenoids and phytol. The mevalonate pathway, operating in the cytosol, gives rise to triterpenes, sterols, and most sesquiterpenes.

Reactions
  Acetyl-CoA <=> Acetoacetyl-CoA. 2 Acetyl-CoA <=> CoA + Acetoacetyl-CoA (R00238, EC 2.3.1.9). Catalysed by acetyl-CoA C-acetyltransferase: LPB138_04980.
  Isopentenyl diphosphate <=> Dimethylallyl diphosphate (R01123, EC 5.3.3.2). Catalysed by isopentenyl-diphosphate Delta-isomerase: LPB138_00610.
  D-Glyceraldehyde 3-phosphate + Pyruvate <=> 1-Deoxy-D-xylulose 5-phosphate. Pyruvate + D-Glyceraldehyde 3-phosphate <=> 1-Deoxy-D-xylulose 5-phosphate + CO2 (R05636, EC 2.2.1.7). Catalysed by 1-deoxy-D-xylulose-5-phosphate synthase: LPB138_10100.
  trans,trans-Farnesyl diphosphate => all-trans-Octaprenyl diphosphate. trans,trans-Farnesyl diphosphate + 5 Isopentenyl diphosphate <=> all-trans-Octaprenyl diphosphate + 5 Diphosphate (R09248, EC 2.5.1.90). Catalysed by octaprenyl-diphosphate synthase: LPB138_13270.
